One subsystem of AGORA2 Photorhabdus luminescens H1 H1 C1, a genome-scale metabolic model of Photorhabdus luminescens H1 H1 C1, version 2.01: 7 reactions and 6 genes.
Reactions are grouped by the subsystem they have in other AGORA2 strains.

1. N-acetylglutamate synthase, EC 2.3.1.1
   Acetyl-CoA + L-glutamate -> N-acetyl-L-glutamate(2-) + CoA + H+  (cytoplasm)
   Genes: C6H66_RS07670

2. Acetylornithine deacetylase, reversible, EC 3.5.1.14, 3.5.1.16
   N(2)-acetyl-L-ornithine + H2O <-> Acetate + Ornithine  (cytoplasm)
   Genes: C6H66_RS14195

3. ornithine carbamoyltransferase, EC 2.1.3.3
   Carbamoyl phosphate + Ornithine <-> L-citrulline + H+ + phosphate  (cytoplasm)
   Genes: C6H66_RS03980

4. N-acetyl-g-glutamyl-phosphate reductase, EC 1.2.1.38
   2-acetamido-5-oxopentanoate + NADP+ + phosphate <-> N-acetyl-L-gamma-glutamyl phosphate(3-) + H+ + NADPH  (cytoplasm)
   Genes: C6H66_RS14190

5. Arginase, EC 3.5.3.1
   L-arginine + H2O -> Ornithine + Urea  (cytoplasm)
   Genes: C6H66_RS21525

6. L-Glutamate 5-Semialdehyde Dehydratase (Spontaneous)
   L-Glutamate 5-semialdehyde -> 1-Pyrroline-5-carboxylate + H2O + H+  (cytoplasm)

7. Spermidine Synthase, EC 2.5.1.16
   S-Adenosylmethioninamine + Putrescine -> 5-Methylthioadenosine + H+ + Spermidine  (cytoplasm)
   Genes: C6H66_RS15645

Genes: C6H66_RS07670, C6H66_RS14195, C6H66_RS14190, C6H66_RS21525, C6H66_RS03980, C6H66_RS15645

Subsystem: Urea cycle